Glutamine biosynthesis in Candidatus Thioglobus NP1

Genome GCF_003326015.1 (Gammaproteobacteria); 5 of 6 orthologous groups present.

- GlnA, Glutamine synthetase (COG0174; EC 6.3.1.2): CRN91_RS04720 (WP_114115290.1, 492 aa), CRN91_RS06300 (WP_114115589.1, 468 aa), CRN91_RS07650 (WP_114115841.1, 452 aa), CRN91_RS08155 (WP_114115932.1, 437 aa), CRN91_RS08175 (WP_114115936.1, 472 aa)
  L-glutamate + NH4(+) + ATP = L-glutamine + ADP + phosphate + H(+)
- GltB1, Glutamate synthase domain 1 (COG0067; EC 1.4.1.13): CRN91_RS02295 (WP_114114844.1, 1505 aa), CRN91_RS04725 (WP_114115291.1, 312 aa), CRN91_RS08170 (WP_114115935.1, 299 aa)
  2 L-glutamate + NADP(+) = L-glutamine + 2-oxoglutarate + NADPH + H(+)
- GltB2, Glutamate synthase domain 2 (COG0069; EC 1.4.1.13): CRN91_RS02295 (WP_114114844.1, 1505 aa), CRN91_RS04735 (WP_114115293.1, 445 aa), CRN91_RS08160 (WP_114115933.1, 440 aa)
  2 L-glutamate + NADP(+) = L-glutamine + 2-oxoglutarate + NADPH + H(+)
- GltB3, Glutamate synthase domain 3 (COG0070; EC 1.4.1.13): CRN91_RS02295 (WP_114114844.1, 1505 aa), CRN91_RS04730 (WP_114115292.1, 280 aa), CRN91_RS08165 (WP_114115934.1, 224 aa)
  2 L-glutamate + NADP(+) = L-glutamine + 2-oxoglutarate + NADPH + H(+)
- GltD, NADPH-dependent glutamate synthase small chain (COG0493; EC 1.4.1.13): CRN91_RS03580 (WP_114115077.1, 478 aa), CRN91_RS06975 (WP_114115713.1, 455 aa)
  2 L-glutamate + NADP(+) = L-glutamine + 2-oxoglutarate + NADPH + H(+)
Not found in this genome: GdhA (COG0334)
